Glycine biosynthesis in Thermanaerosceptrum fracticalcis

Class: Amino-acid biosynthesis. Proteins placed by automatic annotation (unreviewed entries).

Sub-pathway: glycine from L-serine
Step 1 of 1: glycine hydroxymethyltransferase (EC 2.1.2.1). Genes: glyA (BR63_12495, A0A7G6E4Q2)
  (6R)-5,10-methylene-5,6,7,8-tetrahydrofolate + glycine + H2O = (6S)-5,6,7,8-tetrahydrofolate + L-serine [RHEA:15481]
